Organism: Glycine max
Source: MapMan bin assignment (MapMan store resource 533)

Subunit a (1):
- atpI (ATPase IV subunit)

Subunit b (3):
atpF glyma.16g115200 glyma.12g231900

Subunit b_ (2):
LOC100527009, LOC100817028

Subunit c (3):
glyma.06g229000, glyma.05g099200, atpH

MapMan bin: Photosynthesis > photophosphorylation > ATP synthase complex > membrane CF0 subcomplex
Identifier: 1.1.9.1
Parent bin: Photosynthesis > photophosphorylation > ATP synthase complex
Child terms with annotated genes: Photosynthesis > photophosphorylation > ATP synthase complex > membrane CF0 subcomplex > subunit a (1); Photosynthesis > photophosphorylation > ATP synthase complex > membrane CF0 subcomplex > subunit b (3); Photosynthesis > photophosphorylation > ATP synthase complex > membrane CF0 subcomplex > subunit b_ (2); Photosynthesis > photophosphorylation > ATP synthase complex > membrane CF0 subcomplex > subunit c (3)
